One subsystem of Path2Models BMID000000141621, a genome-scale metabolic model of Pyrobaculum arsenaticum (strain DSM 13514 / JCM 11321): 5 reactions and 10 genes.
The model assigns no subsystems; reactions are grouped by the KEGG pathway of their KEGG reaction, so a group may be only a fragment of its pathway. Arrows are two-way because the pipeline did not curate directions.

reaction | equation | compartment | EC | gene rule | PMID
ATP:D-glucose 6-phosphotransferase | H(+) + beta-D-glucose 6-phosphate(2-) + ADP <=> ATP + D-glucopyranose | intracellular | 2.7.1.1, 2.7.1.2 | PARS_RS09455 [Pars_1872] | -
1D-myo-inositol-3-phosphate lyase (isomerizing) | beta-D-glucose 6-phosphate(2-) <=> 1D-myo-inositol 3-phosphate(2-) | intracellular | 5.5.1.4 | PARS_RS03805 [Pars_0753] or MetaCyc_GHGQ_761_MONOMER | -
1D-myo-Inositol 3-phosphate phosphohydrolase | H2O + 1D-myo-inositol 3-phosphate(2-) <=> myo-inositol + phosphate | intracellular | 3.1.3.25 | PARS_RS02610 [Pars_0514] or PARS_RS09090 [Pars_1799] or MetaCyc_GHGQ_516_MONOMER or MetaCyc_GHGQ_1823_MONOMER | -
dTDP-4-dehydro-6-deoxy-D-glucose 3,5-epimerase | dTDP-4-dehydro-6-deoxy-L-mannose(2-) <=> dTDP-4-dehydro-6-deoxy-alpha-D-glucose | intracellular | 5.1.3.13 | rfbC [Pars_0353] or MetaCyc_GHGQ_355_MONOMER | -
dTTP:alpha-D-glucose-1-phosphate thymidylyltransferase | H(+) + diphosphate(3-) + dTDP-alpha-D-glucose <=> H(+) + dTTP(3-) + alpha-D-glucose 1-phosphate(2-) | intracellular | 2.7.7.24, 2.7.7.33 | PARS_RS08980 [Pars_1777] | -

Subsystem: Streptomycin biosynthesis